AGORA2 Bifidobacterium longum ERR2221141: Vitamin B6 metabolism
Organism: Bifidobacterium longum ERR2221141
8 reactions and 6 genes.

1. Erythrose 4-phosphate dehydrogenase (E4PD), EC 1.2.1.72
   D-Erythrose 4-phosphate + H2O + NAD+ <=> 4-Phospho-D-erythronate + 2 H+ + NADH  (cytosol)
   Genes: ERR2221141.contigs.RAST.CDS.323

2. Pyridoxine biosynthesis glutamine amidotransferase (PLPS), EC 2.4.2.-
   Glyceraldehyde 3-phosphate + L-glutamine + D-ribulose 5-phosphate(2-) => L-glutamate + 3 H2O + H+ + phosphate + Pyridoxal 5-phosphate  (cytosol)
   Genes: ERR2221141.contigs.RAST.CDS.1870 or ERR2221141.contigs.RAST.CDS.1869

3. O-Phospho-4-hydroxy-L-threonine:2-oxoglutarate aminotransferase (OHPBAT), EC 2.6.1.52
   L-glutamate + 2-Oxo-3-hydroxy-4-phosphobutanoate <=> 2-Oxoglutarate + O-Phospho-4-hydroxy-L-threonine  (cytosol)
   Genes: ERR2221141.contigs.RAST.CDS.647

4. 4-Hydroxy-L-threonine synthase (4HTHRS), EC 4.2.3.1
   H2O + O-Phospho-4-hydroxy-L-threonine => 4-Hydroxy-L-threonine + phosphate  (cytosol)
   Genes: ERR2221141.contigs.RAST.CDS.1990

5. Pyridoxamine Kinase (PYDAMK), EC 2.7.1.35
   ATP + Pyridoxamine => ADP + H+ + Pyridoxamine 5-phosphate  (cytosol)
   Genes: ERR2221141.contigs.RAST.CDS.1279

6. Pyridoxine Kinase (PYDXNK), EC 2.7.1.35
   ATP + Pyridoxine => ADP + H+ + Pyridoxine 5-phosphate  (cytosol)
   Genes: ERR2221141.contigs.RAST.CDS.1279

7. Pyridoxamine:Oxygen Oxidoreductase (Deaminating) (r0388), EC 1.4.3.5
   H2O + O2 + Pyridoxamine <=> Hydrogen peroxide + Ammonium + Pyridoxal  (cytosol)

8. Pyridoxal Kinase (PYDXK), EC 2.7.1.35
   ATP + Pyridoxal => ADP + H+ + Pyridoxal 5-phosphate  (cytosol)
   Genes: ERR2221141.contigs.RAST.CDS.1279